DIBOA-glucoside biosynthesis

Organism: Zea mays Ki11
Source: MaizeGDB_E2P2_Ki11 E2P2 pathway table (computationally predicted pathway/genome database)

Identifier: PWY-6949
Synonyms: DIBOA biosynthesis; DIBOA-Glc biosynthesis
Pathway class: Phytoalexin Biosynthesis
Linked pathways: DIMBOA-glucoside biosynthesis
Expected taxonomic range: Magnoliopsida
Expected taxonomic range: Magnoliopsida
References: PMID 11556781, 10385992, 12620350, 9235894, 18192444, 19577780, 10804466, 12239364

Summary (from the reference record of this pathway):
General Background Benzoxazinoids were identified in the early 1960s as secondary metabolites of the grasses (including the major agricultural crops maize (Zea mays), wheat (Triticum aestivum), and rye (Secale cereale)) that function as natural pesticides and exhibit allelopathic properties [PMID 10804466]. Benzoxazinoids are synthesized in two subfamilies of the Poaceae and sporadically in single species of the dicots [PMID 19577780]. They play an important role in defense against pests such as insects, pathogenic fungi and bacteria. The most common benzoxazinoids are DIBOA and DIMBOA. Since the aglycone benzoxazinoids are autotoxic, they are stored in glucosylated forms that have reduced chemical reactivity [PMID 10804466]. The glucosides are stored in the vacuoles [PMID 12239364]. This allows the plants to store the toxic compounds in anticipation of pathogen attacks, prompting the suggestion to name these compounds "phytoanticipins". About This Pathway The synthesis of benzoxazinoids starts with the cleavage of indole-3-glycerol phosphate (an intermediate in tryptophan biosynthesis) to form indole. Indole is a volatile compound and can be used, in conjunction with several terpenoids, to form cocktails of volatile products that are used in parasitic defense [PMID 11556781]. However, indole can be directed to the pathway described here, where is it converted into benzoxazinoids by a series of cytochrome P450-dependent monooxygenases. In successive reactions catalyzed by Bx2, Bx3, Bx4 and Bx5 four oxygen atoms are introduced into the indole moiety, producing DIBOA, whichis glucosylated by the enzymes Bx8 and Bx9, forming DIBOA-β-D-glucoside. DIBOA is the main benzoxazinoid in barley. Some plants, like maize, continue by modifying DIBOA-β-D-glucoside into DIMBOA-β-D-glucoside. This is described in pathway DIMBOA-glucoside biosynthesis.

Steps:
1. (1S,2R)-1-C-(indol-3-yl)glycerol 3-phosphate => indole + D-glyceraldehyde 3-phosphate (EC 4.1.2.8; RXN0-2381)
   enzyme: indole-3-glycerol-phosphate lyase, encoded by Zm00030ab060710, Zm00030ab060720, Zm00030ab060760, Zm00030ab060790, Zm00030ab165570, Zm00030ab302460
2. indole + dioxygen + a reduced [NADPH-hemoprotein reductase] => indolin-2-one + an oxidized [NADPH-hemoprotein reductase] + H2O (EC 1.14.14.153; RXN-6681)
   no enzyme is linked to this step in the database
3. indolin-2-one + dioxygen + a reduced [NADPH-hemoprotein reductase] => 3-hydroxyindolin-2-one + an oxidized [NADPH-hemoprotein reductase] + H2O (EC 1.14.14.157; RXN-6682)
   no enzyme is linked to this step in the database
4. 3-hydroxyindolin-2-one + dioxygen + a reduced [NADPH-hemoprotein reductase] => HBOA + an oxidized [NADPH-hemoprotein reductase] + H2O (EC 1.14.14.109; RXN-6683)
   no enzyme is linked to this step in the database
5. HBOA + dioxygen + a reduced [NADPH-hemoprotein reductase] => DIBOA + an oxidized [NADPH-hemoprotein reductase] + H2O + H+ (EC 1.14.14.110; RXN-6684)
   no enzyme is linked to this step in the database
6. UDP-α-D-glucose + DIBOA => DIBOA-β-D-glucoside + UDP (EC 2.4.1.202; RXN-7021)
   enzyme: 2,4-dihydroxy-7-methoxy-2H-1,4-benzoxazin-3(4H)-one 2-D-glucosyltransferase, encoded by Zm00030ab033280, Zm00030ab063010, Zm00030ab094920, Zm00030ab096830, Zm00030ab165560, Zm00030ab296820, Zm00030ab304950, Zm00030ab304960, Zm00030ab304970, Zm00030ab305010, Zm00030ab305060

Genes (17): Zm00030ab060710, Zm00030ab060720, Zm00030ab060760, Zm00030ab060790, Zm00030ab165570, Zm00030ab302460, Zm00030ab033280, Zm00030ab063010, Zm00030ab094920, Zm00030ab096830, Zm00030ab165560, Zm00030ab296820, Zm00030ab304950, Zm00030ab304960, Zm00030ab304970, Zm00030ab305010, Zm00030ab305060
